# Protein export - Paenibacillus spongiae
KEGG pathway pspn03060
Organism: Paenibacillus spongiae (Prokaryotes > Bacteria > Bacilli > Paenibacillus)
Genes are placed on KEGG's reference pathway by orthology. The organism may not use every step.
Class: Genetic Information Processing > Folding, sorting and degradation

## Genes
* secY (L1F29_31150): preprotein translocase subunit SecY [K03076]
* secE (L1F29_31325): preprotein translocase subunit SecE [K03073]
* secG (L1F29_01565): preprotein translocase subunit SecG [K03075]
* secD (L1F29_21855): protein translocase subunit SecD [K03072]
* yajC (L1F29_21890): preprotein translocase subunit YajC [K03210]
* L1F29_34040: YidC/Oxa1 family membrane protein insertase [K03217]
* secA (L1F29_31605): preprotein translocase subunit SecA [K03070; EC 7.4.2.8]
* ffh (L1F29_11875): signal recognition particle protein [K03106; EC 3.6.5.4]
* ftsY (L1F29_11865): signal recognition particle-docking protein FtsY [K03110]
* L1F29_15350: TRC40/GET3/ArsA family transport-energizing ATPase [K01551; EC 7.3.2.7, 7.3.-.-]
* tatA (L1F29_02715): twin-arginine translocase TatA/TatE family subunit [K03116]
* L1F29_04800: twin-arginine translocase TatA/TatE family subunit [K03116]
* tatA (L1F29_22515): twin-arginine translocase TatA/TatE family subunit [K03116]
* L1F29_23680: twin-arginine translocase TatA/TatE family subunit [K03116]
* tatC (L1F29_02710): twin-arginine translocase subunit TatC [K03118]
* tatC (L1F29_04805): twin-arginine translocase subunit TatC [K03118]
* tatC (L1F29_22520): twin-arginine translocase subunit TatC [K03118]
* lepB (L1F29_03155): signal peptidase I [K03100; EC 3.4.21.89]
* lepB (L1F29_11905): signal peptidase I [K03100; EC 3.4.21.89]
* lepB (L1F29_12450): signal peptidase I [K03100; EC 3.4.21.89]
* lspA (L1F29_10510): signal peptidase II [K03101; EC 3.4.23.36]
